Organism: Thellungiella parvula
Source: TparvulaCyc enzyme list, placed on PMN pathways by enzyme name (computationally predicted pathway/genome database)

Reactions in order:
1. an electron-transfer quinone + L-proline [in] => an electron-transfer quinol + H+ [in] + (S)-1-pyrroline-5-carboxylate [in] (EC 1.5.5.2; location: inner membrane (sensu Gram-negative Bacteria))
   enzyme: proline dehydrogenase, encoded by TP7G03210, TP2G18240
2. H+ + H2O + (S)-1-pyrroline-5-carboxylate <=> L-glutamate 5-semialdehyde (spontaneous)
3. L-glutamate 5-semialdehyde + H2O + NAD+ => L-glutamate + NADH + 2 H+ (EC 1.2.1.88)
   enzyme: 1-pyrroline-5-carboxylate dehydrogenase, encoded by TP4G22080, TP5G06860, TP2G25700

Genes (5): TP7G03210, TP2G18240, TP4G22080, TP5G06860, TP2G25700

Pathway name: L-proline degradation

Identifier: PROUT-PWY
Synonyms: L-proline utilization
Pathway class: L-proline Degradation
Evidence in the reference record: experimental

Summary (from the reference record of this pathway):
Like in other organisms, proline degradation in plants is catalyzed by sequential actions of two enzymes, proline dehydrogenase 1 and 1-pyrroline-5-carboxylate dehydrogenase. The cofactor of the former is unknown, whereas 1-pyrroline-5-carboxylate dehydrogenase uses both NAD+ and NADP+ as a cofactor, with a preference for NAD+. Both enzymes are localized in the mitochondria [PMID 12223682].
